A KEGG organism pathway
Organism: Bombus pascuorum (common carder bee) (Eukaryotes > Animals > Insects > Hymenoptera)
Derived from the reference map by orthology, which does not show that the pathway is active here.

Reaction sequence 1:
(1) [Protein]-L-serine => (Xyl)1 (Ser)1. UDP-D-xylose + [Protein]-L-serine <=> UDP + G00154 (R05925, EC 2.4.2.26). Catalysed by protein xylosyltransferase: oxt (132913817).
(2) (Xyl)1 (Ser)1 => (Gal)1 (Xyl)1 (Ser)1. UDP-D-galactose + G00154 <=> UDP + G00155 (R05926, EC 2.4.1.133). Catalysed by xylosylprotein 4-beta-galactosyltransferase: beta4GalT7 (132913949).
(3) (Gal)1 (Xyl)1 (Ser)1 => (Gal)2 (Xyl)1 (Ser)1. UDP-D-galactose + G00155 <=> UDP + G00156 (R05927, EC 2.4.1.134). Catalysed by galactosylxylosylprotein 3-beta-galactosyltransferase: beta3GalTII (132914476).
(4) (Gal)2 (Xyl)1 (Ser)1 => (Gal)2 (GlcA)1 (Xyl)1 (Ser)1. UDP-D-glucuronate + G00156 <=> UDP + G00157 (R05928, EC 2.4.1.135). Catalysed by galactosylgalactosylxylosylprotein 3-beta-glucuronosyltransferase 3: GlcAT-I (132908722).

Reaction sequence 2 (genes listed for only part of it):
(1) (Gal)2 (GlcA)1 (Xyl)1 (Ser)1 => (Gal)2 (GalNAc)1 (GlcA)1 (Xyl)1 (Ser)1. Reaction R05929. No gene is listed for this step.
(2) (Gal)2 (GalNAc)1 (GlcA)1 (Xyl)1 (Ser)1 => (Gal)2 (GalNAc)1 (GlcA)2 (Xyl)1 (Ser)1. UDP-D-glucuronate + G00158 <=> UDP + G00159 (R05931, EC 2.4.1.226). Catalysed by chondroitin polymerizing factor: Chpf (132907279); chondroitin sulfate synthase: Chsy (132911240).
(3) (Gal)2 (GalNAc)1 (GlcA)2 (Xyl)1 (Ser)1 => (Gal)2 (GalNAc)2 (GlcA)2 (Xyl)1 (Ser)1. UDP-N-acetyl-D-galactosamine + G00159 <=> UDP + G00160 (R05932, EC 2.4.1.175). Catalysed by chondroitin polymerizing factor: Chpf; chondroitin sulfate synthase: Chsy.

Other genes on the map:
* 132908920: carbohydrate sulfotransferase 11 [K01017; EC 2.8.2.5]

The pathway described above: Glycosaminoglycan biosynthesis - chondroitin sulfate / dermatan sulfate - Bombus pascuorum (common carder bee)
KEGG pathway bpas00532
Class: Metabolism > Glycan biosynthesis and metabolism

Glycosaminoglycans (GAGs) are linear polysaccharide chains consisting of repeating disaccharide units and form proteglycans by covalently attaching to their core proteins. Chondroitin sulfate (CS) is a glycosaminoglycan with the disaccharide unit of beta-D-galactosamine (GalNAc) and beta-D-glucuronic acid (GlcA), and often modified with ester-linked sulfate at certain positions. Dermatan sulfate (DS) is a modified form of CS, in which a portion of D-glucuronate residues is epimerized to L-iduronates (IdoA). CS and DS are linked to serine residues in core proteins via a linkage tetrasaccharide formed by the transfer of xylose and three more residues. The assembly process of CS is initiated by transferring GalNAc residue to the linkage tetrasaccharide. The polymerization is catalyzed by bifunctional enzymes (chondroitin synthases) possessing both beta 1,3 glucuronosyltransferase and beta 1,4 N-acetylgalactosaminyltransferase activities. Chondroitin polymerization also requires the action of the chondroitin polymerizing factor. There are various O-sulfation patterns in CS and DS, where 4-O sulfation and 6-O sulfation of GalNAc and 2-O-sulfation of the uronic acids (GlcA / IdoA) are mainly found.

Modules complete in this genome:
* Glycosaminoglycan biosynthesis, linkage tetrasaccharide (M00057)
